# Protein homeostasis > ubiquitin-proteasome system > ubiquitin-fold protein deconjugation > SUMO deconjugation > protease (SPF)

Organism: Triticum turgidum
Source: MapMan bin assignment (PLAZA 5.0)

Genes assigned to this bin (2):
- TRITD4Av1G221460
- TRITD5Bv1G239190

Identifier: 19.2.3.2.2
Parent bin: Protein homeostasis > ubiquitin-proteasome system > ubiquitin-fold protein deconjugation > SUMO deconjugation
